A KEGG organism pathway
Organism: Pygoscelis adeliae (Adelie penguin) (Eukaryotes > Animals > Birds > other Neoaves)
Genes are placed on KEGG's reference pathway by orthology. The organism may not use every step.
Only part of this genome's gene assignments is listed here.

Interactions and regulation (reference wiring, genes placed by orthology)
- Key: -> activation, -| inhibition, => induced expression, =| repressed expression, --- binding, -+- dissociation, ..> indirect effect, -/- lost interaction, ... state change.
- CD58 -> CD2
- CLDN18 group (CLDN18, CLDN23, CLDN12, CLDN1, 103916505 [CLDN], 103916506 [CLDN], 103922536 [CLDN]) --- CLDN18 group
- NECTIN3 --- NECTIN1
- CD80 -> CD28; CTLA4; CD274
- CD86 -> CD28; CTLA4
- ICOSLG -> 103923704 [ICOS]; CD28; CTLA4
- VSIR -> IGSF11
- CD274 -> CD80
- 103914226 [MHC1] -> CD8A/CD8B
- JAM2 --- JAM2; JAM3
- JAM3 --- JAM2; JAM3
- CDH5 --- CDH5
- JAM3 --- ITGB2
- CDH2 -> CDH2
- NCAM2/NCAM1 --- NCAM2/NCAM1
- CADM1 --- CADM1
- NEGR1 --- NEGR1
- 103919802 [NFASC] --- CNTN1
- CNTN2 --- the complex of CNTNAP2 + CNTN2
- NECTIN1 -> NECTIN1
- 103918743 [MHC2] -> 103921966 [CD4]
- CD274 -> PDCD1
- CD40 --- CD40LG
- PECAM1 --- PECAM1
- CD99/CD99L2 --- CD99/CD99L2
- the complex of ITGA9 + ITGB1 -> VCAM1
- VCAM1 --- ITGA4
- JAM2 --- the complex of ITGB1 + ITGA4
- the complex of ITGB1 + ITGA4 -> VCAM1
- LRRC4C -> NTNG1
- LRRC4 -> NTNG2
- MPZ --- MPZ
- CDH2 --- CDH2
- PDCD1LG2 -> PDCD1
- CD40LG -> CD40
- CD28 -> CD80
- CD58 --- CD2
- JAM3 --- ITGB2
- SELP --- SELPLG
- SELPLG -> SELP; SELE
- SELE --- GLG1
- 103923483 [MADCAM1] --- ITGA4
- NRXN3/NRXN1 -> NLGN3/NLGN4X/NLGN1
- PTPRS --- SLITRK1 group (SLITRK1, SLITRK2, SLITRK5, SLITRK6)
- PTPRD --- SLITRK3
- ITGB2 -> CD226
- PECAM1 -> PECAM1
- CNTN1 -> NRCAM
- NCAM2/NCAM1 -> NCAM2/NCAM1
- CADM3 --- CADM3
- 103924545 [PTPRM] --- 103924545 [PTPRM]
- 103919802 [NFASC] --- CNTN1
- CNTN2 --- CNTN2
- CNTN2 --- the complex of CNTNAP2 + CNTN2
- CDH4 -> CDH4

Genes
- CD40 (103921878): tumor necrosis factor receptor superfamily member 5 [K03160]
- CD40LG (103923375): CD40 ligand [K03161]
- CD80 (103916852): T-lymphocyte activation antigen CD80 [K05412]
- CD86 (103921199): T-lymphocyte activation antigen CD86 [K05413]
- 103924545: receptor-type tyrosine-protein phosphatase mu-like [K05693; EC 3.1.3.48]
- PTPRF (103924074): receptor-type tyrosine-protein phosphatase F [K05695; EC 3.1.3.48]
- ITGB1 (103918264): integrin beta-1 [K05719]
- NECTIN1 (103922304): nectin-1 [K06081]
- CLDN18 (103915948): claudin-18 isoform X1 [K06087]
- 103916505: claudin-4-like [K06087]
- 103916506: claudin-4-like [K06087]
- CLDN23 (103921761): claudin-23 [K06087]
- CLDN12 (103922391): claudin-12 [K06087]
- 103922536: claudin-22-like [K06087]
- CLDN1 (103925395): claudin-1 [K06087]
- SDC1 (103922168): syndecan-1 [K06257]
- CD2 (103916849): T-cell surface antigen CD2 [K06449]
- 103921966: T-cell surface glycoprotein CD4-like [K06454]
- CD8A (103923509): T-cell surface glycoprotein CD8 alpha chain [K06458]
- CD8B (103923508): T-cell surface glycoprotein CD8 beta chain [K06459]
- ITGB2 (103914154): integrin beta-2 [K06464]
- CD28 (103923718): T-cell-specific surface glycoprotein CD28 [K06470]
- PECAM1 (103916655): platelet endothelial cell adhesion molecule isoform X1 [K06471]
- CD34 (103923571): hematopoietic progenitor cell antigen CD34 isoform X1 [K06474]
- PTPRC (103918772): receptor-type tyrosine-protein phosphatase C [K06478; EC 3.1.3.48]
- ITGA4 (103924599): integrin alpha-4 [K06483]
- ITGA6 (103924246): integrin alpha-6 isoform X1 [K06485]
- ITGAV (103921674): LOW QUALITY PROTEIN: integrin alpha-V [K06487]
- NCAM2 (103920212): neural cell adhesion molecule 2 [K06491]
- NCAM1 (103921568): neural cell adhesion molecule 1 [K06491]
- CD58 (103922260): lymphocyte function-associated antigen 3 [K06492]
- SELE (103914108): E-selectin [K06494]
- SELP (103914074): P-selectin [K06496]
- CD99 (103923049): CD99 antigen [K06520]
- CD99L2 (103923135): CD99 antigen-like protein 2 [K06520]
- VCAM1 (103925176): LOW QUALITY PROTEIN: vascular cell adhesion protein 1 [K06527]
- CDH5 (103913716): cadherin-5 [K06533]
- CTLA4 (103924525): cytotoxic T-lymphocyte protein 4 [K06538]
- SELPLG (103925696): P-selectin glycoprotein ligand 1 [K06544]
- ALCAM (103914684): CD166 antigen [K06547]
- CD226 (103924888): CD226 antigen [K06567]
- ITGA8 (103922457): integrin alpha-8 [K06584]
- ITGA9 (103915134): integrin alpha-9 [K06585]
- ITGB8 (103918721): integrin beta-8 [K06591]
- NECTIN3 (103916862): nectin-3 [K06592]
- PDCD1LG2 (103924943): programmed cell death 1 ligand 2 [K06708]
- ICOSLG (103922507): ICOS ligand [K06710]
- 103923704: inducible T-cell costimulator-like [K06713]
- JAM2 (103920134): junctional adhesion molecule B [K06735]
- CDH2 (103923203): cadherin-2 [K06736]
- PDCD1 (103916595): programmed cell death protein 1 [K06744]
- CD274 (103924938): programmed cell death 1 ligand 1 [K06745]
- CD276 (103913414): CD276 antigen [K06746]
- VTCN1 (103922157): immune costimulatory protein B7-H4 [K06747]
- 103914226: class I histocompatibility antigen, F10 alpha chain-like [K06751]
- 103918743: HLA class II histocompatibility antigen, DR alpha chain-like [K06752]
- NRCAM (103920000): neuronal cell adhesion molecule [K06756]
- 103919802: neurofascin [K06757]
- CNTN1 (103920063): contactin 1 [K06759]
- CNTN2 (103919799): contactin 2 [K06760]
- NEO1 (103913416): neogenin [K06766]
- MPZ (103915231): myelin protein zero [K06770]
- NEGR1 (103914057): neuronal growth regulator 1 [K06775]
- PTPRD (103920348): LOW QUALITY PROTEIN: receptor-type tyrosine-protein phosphatase delta [K06777; EC 3.1.3.48]
- PTPRS (103912177): receptor-type tyrosine-protein phosphatase S isoform X1 [K06778; EC 3.1.3.48]
- 103923483: mucosal vascular addressin cell adhesion molecule 1 [K06779]
- CADM3 (103915240): cell adhesion molecule 3 [K06780]
- CADM1 (103916547): cell adhesion molecule 1 [K06781]
- JAM3 (103924826): junctional adhesion molecule 3 [K06785]
- CXADR (103920131): coxsackievirus and adenovirus receptor [K06788]
- IGSF11 (103922333): immunoglobulin superfamily, member 11 [K06791]
- CDH4 (103919377): cadherin 4, type 1, R-cadherin [K06797]
- GLG1 (103918116): Golgi apparatus protein 1 [K06816]
- NRXN3 (103912980): neurexin 3 isoform X1 [K07377]
- NRXN1 (103924986): neurexin-1-beta [K07377]
- NLGN3 (103923346): neuroligin-3 isoform X1 [K07378]
- NLGN4X (103924791): neuroligin-4, X-linked isoform X1 [K07378]
- NLGN1 (103924967): neuroligin-1 isoform X1 [K07378]
- CNTNAP2 (103916091): contactin-associated protein-like 2 [K07380]
- NTNG1 (103917119): netrin-G1 [K07522]
- LRRC4C (103921681): netrin-G1 ligand [K07523]
- SDC2 (103917322): syndecan-2 [K16336]
- SDC3 (103915439): syndecan 3 [K16337]
- SDC4 (103919238): syndecan-4 [K16338]
- LRRC4 (103912145): netrin-G2 ligand [K16351]
- NTNG2 (103915362): netrin-G2 [K16359]
- VSIR (103918474): V-type immunoglobulin domain-containing suppressor of T-cell activation [K23268]
- SLITRK1 (103922142): SLIT and NTRK-like protein 1 [K25832]
- SLITRK2 (103922941): SLIT and NTRK-like protein 2 [K25833]
- SLITRK3 (103924969): SLIT and NTRK-like protein 3 [K25834]
- SLITRK5 (103922146): SLIT and NTRK-like protein 5 [K25836]
- SLITRK6 (103922143): SLIT and NTRK-like protein 6 [K25837]

This pathway is Cell adhesion molecules - Pygoscelis adeliae (Adelie penguin).
KEGG pathway padl04514
Class: Environmental Information Processing > Signaling molecules and interaction
